# Cyanoamino acid metabolism - Citrobacter arsenatis
KEGG pathway cars00460
Organism: Citrobacter arsenatis (Prokaryotes > Bacteria > Enterobacteria > Citrobacter)
Genes are placed on KEGG's reference pathway by orthology. The organism may not use every step.
Class: Metabolism > Metabolism of other amino acids

Reactions
- L-Aspartate => L-Asparagine. ATP + L-Aspartate + Ammonia <=> AMP + Diphosphate + L-Asparagine (R00483, EC 6.3.1.1). Catalysed by aspartate--ammonia ligase: asnA (E1B03_01120).
- L-Asparagine => L-Aspartate. L-Asparagine + H2O <=> L-Aspartate + Ammonia (R00485, EC 3.5.1.1). Catalysed by L-asparaginase: ansA (E1B03_11665), ansB (E1B03_22035); L-asparaginase / beta-aspartyl-peptidase: iaaA (E1B03_09350).
- 3-Cyano-L-alanine => gamma-Glutamyl-beta-cyanoalanine. 3-Cyano-L-alanine + L-Glutamate <=> gamma-Glutamyl-beta-cyanoalanine + H2O (R03970, EC 2.3.2.2). Catalysed by gamma-glutamyltranspeptidase / glutathione hydrolase: E1B03_24695.
- 3-Aminopropiononitrile => gamma-Glutamyl-beta-aminopropiononitrile. 3-Aminopropiononitrile + L-Glutamate <=> gamma-Glutamyl-beta-aminopropiononitrile + H2O (R03971, EC 2.3.2.2). Catalysed by gamma-glutamyltranspeptidase / glutathione hydrolase: E1B03_24695.
- Dhurrin => (S)-4-Hydroxymandelonitrile. Dhurrin + H2O <=> (S)-4-Hydroxymandelonitrile + beta-D-Glucose (R10035, EC 3.2.1.21). Catalysed by beta-glucosidase: E1B03_12090, bglX (E1B03_17575).
- Glycine <=> L-Serine. 5,10-Methylenetetrahydrofolate + Glycine + H2O <=> Tetrahydrofolate + L-Serine (R00945, EC 2.1.2.1). Catalysed by glycine hydroxymethyltransferase: E1B03_19735.
- Prunasin => Mandelonitrile. Prunasin + H2O <=> Mandelonitrile + D-Glucose (R02558, EC 3.2.1.21). Catalysed by beta-glucosidase: E1B03_12090, bglX.
- Amygdalin => Prunasin. Prunasin + D-Glucose <=> Amygdalin + H2O (R02985, EC 3.2.1.21). Catalysed by beta-glucosidase: E1B03_12090, bglX.
- Lotaustralin => (2R)-2-Hydroxy-2-methylbutanenitrile. Lotaustralin + H2O <=> (2R)-2-Hydroxy-2-methylbutanenitrile + beta-D-Glucose (R10039, EC 3.2.1.21). Catalysed by beta-glucosidase: E1B03_12090, bglX.
- Linamarin => Acetone cyanohydrin. Linamarin + H2O <=> Acetone cyanohydrin + beta-D-Glucose (R10040, EC 3.2.1.21). Catalysed by beta-glucosidase: E1B03_12090, bglX.
